Clusters of the STRING functional association network
Organism: Zea mays
Each line gives the genes, then the name.

Dfr1, BZ1, WHP1, BZ2, CHI -> Flavonoid biosynthesis, and Anthocyanidin 3-O-glucosyltransferase activity
A0A1D6I3L1, A0A1D6LXX3, Gpm583, B6T7G7_MAIZE, RP-P0 -> Mixed, incl. Protein kinase C binding, and Peptide chain elongation
LOC100283944, LOC100191850, Cncr2, TIDP2701, LOC103648173, LOC100285564, LOC103627433, LOC100501555, A0A1D6I4J4, AY109678, A0A1D6LIT5, A0A1D6M125, A0A1D6MEX0, LOC103649769, A0A1D6MLW9, A0A1D6MLX4, LOC100304329, A0A1D6N727, LOC100282094, LOC109942297, A0A1D6NTK0, Pco096884, A0A1D6Q5B1, B4F954_MAIZE, B4F9D7_MAIZE, B4FDS5_MAIZE, Gpm105, B4FQS9_MAIZE, Pco076728, B4FW68_MAIZE, B4FZV5_MAIZE, B6SRZ2_MAIZE, B6T9S4_MAIZE, Lac5, Pal3, B8A146_MAIZE, C0P5Q0_MAIZE, Lac4, C0P9L3_MAIZE, C0PC30_MAIZE, C4J4G1_MAIZE, Lac3, K7UT40_MAIZE, K7V9A3_MAIZE, K7VBT8_MAIZE, K7VEI4_MAIZE, COMT1_MAIZE, comt, CCOAOMT2, CCOAOMT1 -> Stilbenoid, diarylheptanoid and gingerol biosynthesis, and Laccase, first cupredoxin domain
LOC100283944, LOC100191850, Cncr2, TIDP2701, LOC100285564, LOC103627433, LOC100501555, A0A1D6I4J4, AY109678, A0A1D6LIT5, A0A1D6M125, A0A1D6MEX0, LOC103649769, A0A1D6MLW9, A0A1D6MLX4, LOC100304329, LOC109942297, A0A1D6NTK0, Pco096884, A0A1D6Q5B1, B4F954_MAIZE, B4F9D7_MAIZE, B4FDS5_MAIZE, Gpm105, B4FQS9_MAIZE, Pco076728, B4FW68_MAIZE, B4FZV5_MAIZE, B6SRZ2_MAIZE, B6T9S4_MAIZE, Pal3, B8A146_MAIZE, Lac4, C0P9L3_MAIZE, C0PC30_MAIZE, C4J4G1_MAIZE, Lac3, K7UT40_MAIZE, K7V9A3_MAIZE, K7VBT8_MAIZE, K7VEI4_MAIZE, COMT1_MAIZE, comt, CCOAOMT2, CCOAOMT1 -> Stilbenoid, diarylheptanoid and gingerol biosynthesis, and cinnamoyl-CoA reductase activity
LOC100283944, LOC100191850, Cncr2, TIDP2701, LOC100285564, LOC103627433, LOC100501555, A0A1D6I4J4, AY109678, A0A1D6LIT5, A0A1D6M125, A0A1D6MEX0, LOC103649769, A0A1D6MLW9, A0A1D6MLX4, LOC100304329, LOC109942297, A0A1D6NTK0, Pco096884, B4F954_MAIZE, B4F9D7_MAIZE, B4FDS5_MAIZE, Gpm105, B4FQS9_MAIZE, Pco076728, B4FW68_MAIZE, B4FZV5_MAIZE, B6SRZ2_MAIZE, B6T9S4_MAIZE, Pal3, B8A146_MAIZE, C0P9L3_MAIZE, C0PC30_MAIZE, C4J4G1_MAIZE, K7UT40_MAIZE, K7V9A3_MAIZE, K7VBT8_MAIZE, K7VEI4_MAIZE, CCOAOMT2, CCOAOMT1 -> Stilbenoid, diarylheptanoid and gingerol biosynthesis, and cinnamoyl-CoA reductase activity
LOC100283944, LOC100191850, Cncr2, LOC100285564, LOC103627433, A0A1D6M125, A0A1D6MEX0, A0A1D6MLW9, A0A1D6MLX4, LOC100304329, A0A1D6NTK0, Pco096884, B4F9D7_MAIZE, Gpm105, B4FQS9_MAIZE, Pco076728, B4FW68_MAIZE, B6SRZ2_MAIZE, B6T9S4_MAIZE, Pal3, C0P9L3_MAIZE, C0PC30_MAIZE, C4J4G1_MAIZE, K7UT40_MAIZE, K7V9A3_MAIZE, K7VBT8_MAIZE, CCOAOMT2, CCOAOMT1 -> Stilbenoid, diarylheptanoid and gingerol biosynthesis, and cinnamoyl-CoA reductase activity
LOC100283944, Cncr2, LOC100285564, LOC103627433, A0A1D6MEX0, A0A1D6MLX4, LOC100304329, B4FQS9_MAIZE, B4FW68_MAIZE, B6SRZ2_MAIZE, B6T9S4_MAIZE, Pal3, C0PC30_MAIZE, C4J4G1_MAIZE, K7UT40_MAIZE, K7V9A3_MAIZE, K7VBT8_MAIZE, CCOAOMT2, CCOAOMT1 -> Stilbenoid, diarylheptanoid and gingerol biosynthesis, and cinnamoyl-CoA reductase activity
Cncr2, LOC100285564, LOC103627433, A0A1D6MEX0, A0A1D6MLX4, LOC100304329, B4FQS9_MAIZE, B6SRZ2_MAIZE, B6T9S4_MAIZE, Pal3, K7V9A3_MAIZE, K7VBT8_MAIZE, CCOAOMT2, CCOAOMT1 -> Stilbenoid, diarylheptanoid and gingerol biosynthesis, and cinnamoyl-CoA reductase activity
LOC100285564, LOC103627433, A0A1D6MEX0, B4FQS9_MAIZE, B6T9S4_MAIZE -> Mixed, incl. fatty-acyl-CoA biosynthetic process, and Chalcone/stilbene synthase, active site
LOC100304329, Pal3, K7V9A3_MAIZE, K7VBT8_MAIZE, CCOAOMT1 -> Mixed, incl. Lignin biosynthesis, and cinnamoyl-CoA reductase activity
LOC100191850, A0A1D6M125, B4F9D7_MAIZE, Gpm105, C0P9L3_MAIZE -> Mixed, incl. Trans-cinnamate 4-monooxygenase activity, and cinnamoyl-CoA reductase activity
LOC100501555, A0A1D6I4J4, AY109678, A0A1D6LIT5, LOC103649769, LOC109942297, B4F954_MAIZE, B4FDS5_MAIZE, B8A146_MAIZE, K7VEI4_MAIZE -> Stilbenoid, diarylheptanoid and gingerol biosynthesis, and Acyl chain remodeling of DAG and TAG
AY109678, A0A1D6LIT5, B4F954_MAIZE, B4FDS5_MAIZE, K7VEI4_MAIZE -> Acyl chain remodeling of DAG and TAG, and Stilbenoid, diarylheptanoid and gingerol biosynthesis
A0A1D6F5V4, LOC103633085, A0A1D6L239, A0A1D6MTG0, K7TYB0_MAIZE -> Mixed, incl. Ribosomal protein L5, conserved site, and Ribosomal protein L34e
A0A1D6ES06, A0A1D6F8B4, Cl38646_1, IDP1436, A0A1D6G8Q9, A0A1D6G961, A0A1D6GLS1, A0A1D6HRG6, A0A1D6KA74, A0A1D6LKY7, A0A1D6LLH8, LOC100194373, A0A1D6NL27, A0A1D6Q7M3, Umc2332, B8A3P7_MAIZE, Si683005e02, K7UE06_MAIZE -> Mixed, incl. 4-coumarate-CoA ligase activity, and Neurotransmitter clearance
A0A1D6ES06, Cl38646_1, IDP1436, A0A1D6G8Q9, A0A1D6G961, A0A1D6HRG6, A0A1D6LKY7, A0A1D6LLH8, LOC100194373, A0A1D6NL27, A0A1D6Q7M3, Si683005e02, K7UE06_MAIZE -> Mixed, incl. 4-coumarate-CoA ligase activity, and Neurotransmitter clearance
A0A1D6ES06, Cl38646_1, IDP1436, A0A1D6G961, A0A1D6HRG6, A0A1D6NL27, Si683005e02, K7UE06_MAIZE -> Mixed, incl. 4-coumarate-CoA ligase activity, and Trans-cinnamate 4-monooxygenase activity
A0A1D6F5K1, A0A1D6HQK2, LOC103632652, A0A1D6IPP6, A0A1D6J0D1, A0A1D6KD82, A0A1D6LXV6, A0A1D6MPF5, A0A1D6MZX8, LOC103650700, A0A1D6NYM3, A0A1D6P1N7, A0A1D6P7F5, A0A1D6PNB7, A0A1D6QGA1, CKX8, Gpm52, B7ZXZ8_MAIZE, CKX12, K7TRU9_MAIZE, K7U8Y5_MAIZE, K7UXZ8_MAIZE, K7VD92_MAIZE -> Multicopper oxidase, second cupredoxin domain, and Ferroportin-1
A0A1D6HQK2, A0A1D6KD82, A0A1D6LXV6, A0A1D6MPF5, A0A1D6NYM3, A0A1D6P1N7, A0A1D6P7F5, A0A1D6QGA1, CKX8, Gpm52, B7ZXZ8_MAIZE, CKX12, K7TRU9_MAIZE, K7U8Y5_MAIZE, K7VD92_MAIZE -> Laccase, first cupredoxin domain, and Ferroportin-1
A0A1D6KD82, A0A1D6LXV6, A0A1D6P1N7, A0A1D6P7F5, B7ZXZ8_MAIZE, K7TRU9_MAIZE -> Ferroportin-1, and Laccase, third cupredoxin domain
A0A1D6MPF5, A0A1D6NYM3, A0A1D6QGA1, CKX8, CKX12, K7U8Y5_MAIZE -> Laccase, first cupredoxin domain, and Cytokinin dehydrogenase activity
A0A1D6H286, LOC100191997, LOC100282556, A0A1D6QGT9, B6SWX3_MAIZE -> Glycine-tRNA synthetase, heterodimeric, and trans-cinnamate-CoA ligase activity
A0A1D6FWL0, A0A1D6HW08, R-S-2, A0A1D6Q726, Si606021h07b, C1, R-S, LC, pac1, Z576C20.4 -> Mixed, incl. Epidermal cell fate specification, and Positive regulation of anthocyanin metabolic process
A0A1D6HW08, R-S-2, C1, pac1, Z576C20.4 -> Epidermal cell fate specification, and Positive regulation of anthocyanin metabolic process
A0A1D6ETQ3, A0A1D6JDP4, A0A1D6JH16, A0A1D6MTF8, B4FHE4_MAIZE -> Mixed, incl. Ribosomal protein L30, conserved site, and Ribosomal protein L22/L17, conserved site
A0A1D6E319, Opaque11, LOC100284951, A0A1D6KL33, LOC100281284, B4FQ24_MAIZE, WRKY104, B6TYK7_MAIZE, bZIP84, MYB100, K7TN67_MAIZE -> Mostly uncharacterized, incl. TraB/PryY-like, and Seed morphogenesis
A0A1D6E319, Opaque11, WRKY104, B6TYK7_MAIZE, bZIP84, MYB100 -> Mixed, incl. Seed morphogenesis, and Zinc finger, double-stranded RNA binding
A0A1D6FJW1, A0A1D6KNG6, A0A1D6MYM8, A0A1R3NA70, B4F889_MAIZE -> Mixed, incl. Ribosomal protein L38e, and Ribosomal protein L7/L30
A0A1D6DW21, A0A1D6FJ71, A0A1D6FQ79, MCM6, A0A1D6FS08, A0A1D6FSB6, A0A1D6FVF9, A0A1D6G860, LOC542079, A0A1D6GII1, A0A1D6H2Q5, Orc2, Si606069d05, A0A1D6IKF7, LOC100284755, A0A1D6JFB2, A0A1D6JPN1, A0A1D6K8P0, A0A1D6KGB9, A0A1D6KL62, A0A1D6L5G4, PHD16, A0A1D6LVG2, A0A1D6LVG7, A0A1D6M0G4, A0A1D6MRL0, Cl18116_1, A0A1D6N7R2, A0A1D6NFD7, A0A1D6NMY4, A0A1D6NQJ8, Orc1, A0A1D6P2H8, A0A1D6P990, A0A1D6PT01, A0A1D6Q9S3, A0A1D6QC12, B6SZB6_MAIZE, IDP1466, MCM7, C0P9R4_MAIZE, C0PCF3_MAIZE, C0PDH6_MAIZE, K7W6L5_MAIZE, ROA1, ROA3, ROA2 -> DNA replication initiation, and DNA replication factor Cdt1
A0A1D6FJ71, A0A1D6FQ79, MCM6, A0A1D6FS08, A0A1D6FSB6, A0A1D6FVF9, A0A1D6G860, LOC542079, A0A1D6H2Q5, Orc2, Si606069d05, LOC100284755, A0A1D6JFB2, A0A1D6JPN1, A0A1D6K8P0, A0A1D6KGB9, A0A1D6KL62, A0A1D6L5G4, PHD16, A0A1D6LVG2, A0A1D6LVG7, A0A1D6M0G4, A0A1D6MRL0, Cl18116_1, A0A1D6NFD7, A0A1D6NMY4, A0A1D6NQJ8, Orc1, A0A1D6P990, A0A1D6PT01, A0A1D6Q9S3, A0A1D6QC12, IDP1466, MCM7, C0P9R4_MAIZE, C0PCF3_MAIZE, C0PDH6_MAIZE, K7W6L5_MAIZE, ROA1, ROA2 -> DNA replication initiation, and CDC6 association with the ORC:origin complex
A0A1D6FJ71, A0A1D6FQ79, MCM6, A0A1D6FS08, A0A1D6FSB6, A0A1D6FVF9, A0A1D6G860, LOC542079, A0A1D6H2Q5, Orc2, Si606069d05, LOC100284755, A0A1D6JFB2, A0A1D6JPN1, A0A1D6K8P0, A0A1D6KGB9, A0A1D6KL62, A0A1D6LVG2, A0A1D6LVG7, A0A1D6M0G4, A0A1D6MRL0, Cl18116_1, A0A1D6NMY4, A0A1D6NQJ8, Orc1, A0A1D6PT01, IDP1466, MCM7, C0PCF3_MAIZE, C0PDH6_MAIZE, ROA2 -> Mini-chromosome maintenance protein, and CDC6 association with the ORC:origin complex
MCM6, A0A1D6FSB6, A0A1D6FVF9, A0A1D6G860, LOC542079, Orc2, LOC100284755, A0A1D6JPN1, A0A1D6KGB9, A0A1D6LVG7, A0A1D6NQJ8, Orc1, IDP1466, MCM7, C0PDH6_MAIZE, ROA2 -> CDC6 association with the ORC:origin complex, and MCM OB domain
MCM6, A0A1D6FSB6, A0A1D6G860, A0A1D6JPN1, A0A1D6LVG7, A0A1D6NQJ8, IDP1466, MCM7, C0PDH6_MAIZE, ROA2 -> MCM OB domain, and DNA replication origin binding
MCM6, A0A1D6G860, A0A1D6JPN1, MCM7, C0PDH6_MAIZE -> MCM N-terminal domain, and CDC6, C terminal
LOC542079, Orc2, LOC100284755, A0A1D6KGB9, Orc1 -> Origin recognition complex
A0A1D6FJ71, A0A1D6FQ79, A0A1D6FS08, A0A1D6H2Q5, Si606069d05, A0A1D6K8P0, A0A1D6KL62, A0A1D6LVG2, A0A1D6M0G4, A0A1D6MRL0, Cl18116_1, A0A1D6NMY4, A0A1D6PT01, C0PCF3_MAIZE -> Mini-chromosome maintenance protein, and Epsilon DNA polymerase complex
A0A1D6FQ79, A0A1D6M0G4, Cl18116_1, A0A1D6NMY4, A0A1D6PT01 -> MCM OB domain
A0A1D6FJ71, A0A1D6FS08, Si606069d05, A0A1D6K8P0, A0A1D6LVG2 -> Mini-chromosome maintenance protein
PHD16, A0A1D6Q9S3, A0A1D6QC12, C0P9R4_MAIZE, K7W6L5_MAIZE -> AAA lid domain, and DNA replication preinitiation complex assembly
Pco124429, A0A1D6F0Q3, A0A1D6F507, A0A1D6FRS7, A0A1D6I414, A0A1D6IPE8, A0A1D6IXQ3, A0A1D6J1W6, Cl68545_1, A0A1D6MTE2, A0A1D6NAI2, B4FC10_MAIZE, B4FG21_MAIZE, K7UBM9_MAIZE -> GINS complex, and Replication fork arrest
